Arginine biosynthesis - Myxocyprinus asiaticus (Chinese sucker)
KEGG pathway masi00220
Organism: Myxocyprinus asiaticus (Chinese sucker) (Eukaryotes > Animals > Fishes > Cypriniformes)
Projected from a reference pathway through KEGG orthologs, so not all of it need apply to this organism.
Class: Metabolism > Amino acid metabolism

## Urea cycle (module M00029, complete in this genome)
1. Ammonia => Carbamoyl phosphate. 2 ATP + Ammonia + CO2 + H2O <=> 2 ADP + Orthophosphate + Carbamoyl phosphate (R00149, EC 6.3.4.16). Catalysed by carbamoyl-phosphate synthase (ammonia): cps1 (127447239).
2. Carbamoyl phosphate + L-Ornithine => L-Citrulline. Carbamoyl phosphate + L-Ornithine <=> Orthophosphate + L-Citrulline (R01398, EC 2.1.3.3). Catalysed by ornithine carbamoyltransferase: otc (127447663), 127448096.
3. L-Citrulline + L-Aspartate => N-(L-Arginino)succinate. ATP + L-Citrulline + L-Aspartate <=> AMP + Diphosphate + N-(L-Arginino)succinate (R01954, EC 6.3.4.5). Catalysed by argininosuccinate synthase: 127440033, 127423495.
4. N-(L-Arginino)succinate => L-Arginine + Fumarate. N-(L-Arginino)succinate <=> Fumarate + L-Arginine (R01086, EC 4.3.2.1). Catalysed by argininosuccinate lyase: 127431114.
5. L-Arginine => L-Ornithine + Urea. L-Arginine + H2O <=> L-Ornithine + Urea (R00551, EC 3.5.3.1). Catalysed by arginase: arg2 (127412076), 127413996, arg1 (127427136).

## Ornithine-ammonia cycle (module M00978, partly present)
1. Ammonia => L-Glutamine. ATP + L-Glutamate + Ammonia <=> ADP + Orthophosphate + L-Glutamine (R00253, EC 6.3.1.2). Catalysed by glutamine synthetase: 127430602, 127446595, 127428604, 127428605, glula (127441408), 127448712, 127442576.
2. L-Glutamine => Carbamoyl phosphate. 2 ATP + L-Glutamine + HCO3- + H2O <=> 2 ADP + Orthophosphate + L-Glutamate + Carbamoyl phosphate (R00575, EC 6.3.5.5). Catalysed by carbamoyl-phosphate synthase / aspartate carbamoyltransferase / dihydroorotase: 127410052, 127415950.
3. Carbamoyl phosphate => L-Citrulline. Reaction R01398 (otc, 127448096), as in step 2 of module M00029.
4. L-Citrulline => N-(L-Arginino)succinate. Reaction R01954 (127440033, 127423495), as in step 3 of module M00029.
5. N-(L-Arginino)succinate => L-Arginine. Reaction R01086 (127431114), as in step 4 of module M00029.
6. L-Arginine => CO2 + Ammonia. Reaction R13308. No gene is listed for this step.

## Further reactions
  L-Glutamate => N-Acetyl-L-glutamate. Acetyl-CoA + L-Glutamate <=> CoA + N-Acetyl-L-glutamate (R00259, EC 2.3.1.1). Catalysed by N-acetylglutamate synthase: nags (127452229).
  N-Acetylornithine => L-Ornithine. N-Acetylornithine + H2O <=> Acetate + L-Ornithine (R00669, EC 3.5.1.14). Catalysed by aminoacylase: 127438712.
  L-Glutamate <=> Ammonia. L-Glutamate + NAD+ + H2O <=> 2-Oxoglutarate + Ammonia + NADH + H+ (R00243, EC 1.4.1.3). Catalysed by glutamate dehydrogenase (NAD(P)+): 127427264, glud1b (127423591), glud1a (127411865).
  L-Glutamate <=> Ammonia. L-Glutamate + NADP+ + H2O <=> 2-Oxoglutarate + Ammonia + NADPH + H+ (R00248, EC 1.4.1.3). Catalysed by glutamate dehydrogenase (NAD(P)+): 127427264, glud1b, glud1a.
  L-Arginine <=> L-Citrulline. 2 L-Arginine + 4 Oxygen + 3 NADPH + 3 H+ <=> 2 Nitric oxide + 2 L-Citrulline + 3 NADP+ + 4 H2O (R00557, EC 1.14.13.39). Catalysed by nitric-oxide synthase, brain: nos1 (127437581), 127430098; nitric-oxide synthase, inducible: nos2a (127424490), 127429764.
  L-Glutamine => Ammonia. L-Glutamine + H2O <=> L-Glutamate + Ammonia (R00256, EC 3.5.1.2, 6.3.5.5). Catalysed by glutaminase: 127424654, 127437952, glsa (127438041), 127438773, 127438965, 127415164, 127447109, glsb (127447937), glsl (127436124); carbamoyl-phosphate synthase / aspartate carbamoyltransferase / dihydroorotase: 127410052, 127415950.
  2-Oxoglutarate => L-Glutamate. L-Alanine + 2-Oxoglutarate <=> Pyruvate + L-Glutamate (R00258, EC 2.6.1.2). Catalysed by alanine transaminase: 127451750, gptl (127409666), 127440779, 127441360, 127441496, si:ch211-217a12.1 (127422916), 127442014.
  2-Oxoglutarate => L-Glutamate. L-Aspartate + 2-Oxoglutarate <=> Oxaloacetate + L-Glutamate (R00355, EC 2.6.1.1). Catalysed by aspartate aminotransferase, cytoplasmic: got1l1 (127424310), 127412252, 127413726; aspartate aminotransferase, mitochondrial: got2b (127449545), 127455978, 127446492, 127417169.

## Compounds on the reference map, across all species
CO2; Ammonia; L-Glutamate; 2-Oxoglutarate; L-Aspartate; L-Arginine; L-Glutamine; L-Ornithine; Urea; Fumarate; Carbamoyl phosphate; L-Citrulline; N-Acetylornithine; N-Acetyl-L-glutamate; Urea-1-carboxylate; N-Acetyl-L-glutamate 5-semialdehyde; N-(L-Arginino)succinate; N-Acetyl-L-glutamate 5-phosphate; N-Acetyl-L-citrulline; LysW-L-glutamate; LysW-L-glutamyl 5-phosphate; LysW-L-glutamate 5-semialdehyde; LysW-L-ornithine

## Modules complete in this genome
  Urea cycle (M00029)
  Arginine biosynthesis, ornithine => arginine (M00844)

## Related pathways
  Citrate cycle (TCA cycle); Pyrimidine metabolism; Alanine, aspartate and glutamate metabolism; Arginine and proline metabolism; D-Amino acid metabolism; Nitrogen metabolism
